Organism: Erythrobacter neustonensis. Proteins placed by automatic annotation (unreviewed entries).

Sub-pathway: S-adenosyl-L-methionine from L-methionine
Step 1 of 1: methionine adenosyltransferase (EC 2.5.1.6). Genes: metK (A9D12_03970, A0A192D2L3)
  L-methionine + ATP + H2O = S-adenosyl-L-methionine + phosphate + diphosphate [RHEA:21080]

Pathway: S-adenosyl-L-methionine biosynthesis (amino-acid biosynthesis) in Erythrobacter neustonensis.
